Organism: Callithrix jacchus

Ligands in cell-cell communication lists:
- LRRTM4: listed by ConnectomeDB2025; inferred from the human pair; PMID 23911103
- SHH: listed by ConnectomeDB2025; inferred from the human pair; PMID 28696225

Receptor: GPC6